Protein modification > phosphorylation > CAMK protein kinase superfamily > protein kinase (CRK)
Oryza sativa Kitaake, MapMan bin assignment (PLAZA 5.0)

Identifier: 18.4.5.5
Parent bin: Protein modification > phosphorylation > CAMK protein kinase superfamily

Genes assigned to this bin (5):
- OsKitaake10g156200
- OsKitaake06g281500
- OsKitaake03g189100
- OsKitaake07g232500
- OsKitaake07g247400
